Organism: Halalkalibacter krulwichiae. Proteins placed by automatic annotation (unreviewed entries).

Member: 6-carboxytetrahydropterin synthase (EC 4.1.2.50). Genes: queD (BkAM31D_13690, A0A1X9MDV2)
  7,8-dihydroneopterin 3'-triphosphate + H2O = 6-carboxy-5,6,7,8-tetrahydropterin + triphosphate + acetaldehyde + 2 H(+) [RHEA:27966]
Member: 7-carboxy-7-deazaguanine synthase (EC 4.3.99.3). Genes: queE_2 (BkAM31D_13685, A0A1X9MFC0)
  6-carboxy-5,6,7,8-tetrahydropterin + H(+) = 7-carboxy-7-carbaguanine + NH4(+) [RHEA:27974]
Member: 7-cyano-7-deazaguanine synthase (EC 6.3.4.20). Genes: queC_1 (BkAM31D_13695, A0A1X9MBI9)
  7-carboxy-7-carbaguanine + NH4(+) + 2 ATP = 7-cyano-7-carbaguanine + 2 AMP + 2 diphosphate + 2 H(+) [RHEA:27982]

Pathway: 7-cyano-7-deazaguanine biosynthesis (purine metabolism) in Halalkalibacter krulwichiae.
